A KEGG organism pathway
Organism: Solibaculum mannosilyticum (Prokaryotes > Bacteria > Clostridia > Solibaculum)
Derived from the reference map by orthology, which does not show that the pathway is active here.
Only part of this genome's gene assignments is listed here.

Genes
- pfkA_2 (C12CBH8_16840): 6-phosphofructokinase 1 [K00850; EC 2.7.1.11]
- C12CBH8_10830: RNA degradosome polyphosphate kinase [K00937; EC 2.7.4.1]
- pnp (C12CBH8_19270): polyribonucleotide nucleotidyltransferase [K00962; EC 2.7.7.8]
- eno (C12CBH8_19410): enolase 1/2/3 [K01689; EC 4.2.1.11]
- C12CBH8_07710: hypothetical protein [K03654; EC 5.6.2.4]
- dnaK_1 (C12CBH8_00820): molecular chaperone DnaK [K04043]
- dnaK_2 (C12CBH8_09970): molecular chaperone DnaK [K04043]
- dnaK_3 (C12CBH8_09980): molecular chaperone DnaK [K04043]
- groL (C12CBH8_08460): chaperonin GroEL [K04077; EC 5.6.1.7]
- C12CBH8_02130: RNA helicase [K05592; EC 5.6.2.7]
- rnr (C12CBH8_15820): ribonuclease R [K12573; EC 3.1.13.1]
- rnj (C12CBH8_15260): ribonuclease J [K12574; EC 3.1.-.-]
- rny (C12CBH8_03810): ribonucrease Y [K18682; EC 3.1.-.-]

This pathway is RNA degradation - Solibaculum mannosilyticum.
KEGG pathway sman03018
Class: Genetic Information Processing > Folding, sorting and degradation
